A KEGG organism pathway
Organism: Geospiza fortis (medium ground-finch) (Eukaryotes > Animals > Birds > Passeriformes)
Genes are placed on KEGG's reference pathway by orthology. The organism may not use every step.

[Interactions and regulation (reference wiring, genes placed by orthology)]
LPAR1/102032612 [LPAR1] is linked to 1-Acyl-sn-glycerol 3-phosphate (relation type not given).
LPAR1/102032612 [LPAR1] activates GNAI2/GNAI1/GNAI3.
GNAI2/GNAI1/GNAI3 activates HRAS/KRAS/NRAS.
HRAS/KRAS/NRAS activates RAF1.
RAF1 activates MAP2K1/MAP2K2.
MAP2K1/MAP2K2 activates MAPK1.
MAPK1 inhibits GJA1/GJD2 by phosphorylation.
GJA1/GJD2 binds GJA1/GJD2 and TJP1.
GJA1 binds GJA1.
EGF group (EGF, PDGFA, PDGFB, PDGFC, PDGFD) activates EGFR/PDGFRA/PDGFRB.
EGFR/PDGFRA/PDGFRB activates GRB2 and SRC.
GRB2 activates SOS2/SOS1.
SOS2/SOS1 activates HRAS/KRAS/NRAS.
SRC activates MAP3K2.
SRC acts indirectly on GJA1/GJD2.
MAP3K2 activates MAP2K5.
CSNK1D activates GJA1 by phosphorylation.
GJA1 binds TUBA8 group (TUBA8, TUBAL3, TUBA1C, 102034544 [TUBA], 102037468 [TUBA], 102037641 [TUBA], 102045328 [TUBA], 102045507 [TUBA]) and TUBB1 group (TUBB1, TUBB4B, TUBB6, 102035093 [TUBB]).
ADRB1 is linked to L-Noradrenaline (relation type not given).
ADRB1 activates GNAS.
GNAS activates ADCY1 group (ADCY1, ADCY2, ADCY5, ADCY6, ADCY7, ADCY8, ADCY9).
ADCY1 group is linked to PRKACB via 3',5'-Cyclic AMP.
PRKACB acts indirectly on GJA1/GJD2.
CDK1 inhibits GJA1/GJD2 by phosphorylation.
DRD1 is linked to Dopamine (relation type not given).
DRD1 activates GNAS.
DRD2 is linked to Dopamine (relation type not given).
DRD2 activates GNAI2/GNAI1/GNAI3.
GNAI2/GNAI1/GNAI3 inhibits ADCY1 group.
HTR2C/HTR2B/HTR2A is linked to Serotonin (relation type not given).
HTR2C/HTR2B/HTR2A activates GNAQ/GNA11/102038435 [GNAQ].
GNAQ/GNA11/102038435 [GNAQ] activates PLCB4/PLCB1/PLCB2.
PLCB4/PLCB1/PLCB2 is linked to PRKCA/PRKCB/102040754 [PRKCG] via Diacylglycerol.
PLCB4/PLCB1/PLCB2 is linked to ITPR1/ITPR2/ITPR3 via D-myo-Inositol 1,4,5-trisphosphate.
PRKCA/PRKCB/102040754 [PRKCG] acts indirectly on GJA1/GJD2.
ITPR1/ITPR2/ITPR3 is linked to PRKCA/PRKCB/102040754 [PRKCG] via Calcium cation.
GRM1/GRM5 is linked to L-Glutamate (relation type not given).
GRM1/GRM5 activates GNAQ/GNA11/102038435 [GNAQ].
GUCY1A1 group (GUCY1A1, GUCY1A2, GUCY1B1, 102038841 [GUCY1B]) is linked to PRKG1/PRKG2 via 3',5'-Cyclic GMP.
GUCY1A1 group is linked to Nitric oxide (relation type not given).
PRKG1/PRKG2 acts indirectly on GJA1/GJD2.

[Genes]
GJA1 (102041434): gap junction protein alpha 1 [K07372]
GJD2 (102044611): gap junction protein delta 2 [K07373]
102032612: lysophosphatidic acid receptor 1-like [K04289]
LPAR1 (102038748): lysophosphatidic acid receptor 1 [K04289]
GNAI2 (102034568): G protein subunit alpha i2 [K04630]
GNAI1 (102042928): guanine nucleotide-binding protein G(i) subunit alpha-1 [K04630]
GNAI3 (102045421): G protein subunit alpha i3 [K04630]
PDGFA (102032936): platelet derived growth factor subunit A [K04359]
PDGFB (102036985): platelet derived growth factor subunit B [K17386]
PDGFC (102035549): platelet derived growth factor C [K05450]
PDGFD (102044886): platelet derived growth factor D [K05450]
EGF (102034269): epidermal growth factor [K04357]
PDGFRA (102044274): platelet derived growth factor receptor alpha [K04363; EC 2.7.10.1]
PDGFRB (102045343): platelet derived growth factor receptor beta [K05089; EC 2.7.10.1]
EGFR (102045482): epidermal growth factor receptor [K04361; EC 2.7.10.1]
GRB2 (102038068): growth factor receptor bound protein 2 [K04364]
SOS2 (102033314): SOS Ras/Rho guanine nucleotide exchange factor 2 [K03099]
SOS1 (102038427): SOS Ras/Rac guanine nucleotide exchange factor 1 [K03099]
HRAS (102044012): HRas proto-oncogene, GTPase [K02833]
KRAS (102035876): KRAS proto-oncogene, GTPase [K07827]
NRAS (102039955): neuroblastoma RAS viral oncogene homolog [K07828]
RAF1 (102034977): Raf-1 proto-oncogene, serine/threonine kinase [K04366; EC 2.7.11.1]
MAP2K1 (102031727): mitogen-activated protein kinase kinase 1 [K04368; EC 2.7.12.2]
MAP2K2 (102041148): mitogen-activated protein kinase kinase 2 [K04369; EC 2.7.12.2]
MAPK1 (102043401): mitogen-activated protein kinase 1 [K04371; EC 2.7.11.24]
SRC (102044186): SRC proto-oncogene, non-receptor tyrosine kinase [K05704; EC 2.7.10.2]
MAP3K2 (102033648): mitogen-activated protein kinase kinase kinase 2 [K04420; EC 2.7.11.25]
MAP2K5 (102032727): mitogen-activated protein kinase kinase 5 [K04463; EC 2.7.12.2]
102034544: tubulin alpha-8 chain-like [K07374]
TUBA8 (102036763): tubulin alpha 8 [K07374]
102037468: tubulin alpha-5 chain-like [K07374]
102037641: tubulin alpha-4A chain [K07374]
TUBAL3 (102043592): tubulin alpha like 3 [K07374]
TUBA1C (102044587): tubulin alpha-8 chain [K07374]
102045328: tubulin alpha-1A chain [K07374]
102045507: tubulin alpha-3 chain [K07374]
TUBB1 (102034895): tubulin beta 1 class VI [K07375]
102035093: tubulin beta-7 chain-like [K07375]
TUBB4B (102035690): tubulin beta 4B class IVb [K07375]
TUBB6 (102044972): tubulin beta 6 class V [K07375]
CSNK1D (102042706): casein kinase 1 delta [K08959; EC 2.7.11.1]
CDK1 (102034239): cyclin dependent kinase 1 [K02087; EC 2.7.11.22, 2.7.11.23]
TJP1 (102044956): tight junction protein 1 [K05701]
ADRB1 (102034437): adrenoceptor beta 1 [K04141]
DRD1 (102042283): dopamine receptor D1 [K04144]
GNAS (102041915): GNAS complex locus [K04632]
DRD2 (102041928): dopamine receptor D2 [K04145]
ADCY1 (102040399): adenylate cyclase 1 [K08041; EC 4.6.1.1]
ADCY2 (102038853): adenylate cyclase 2 [K08042; EC 4.6.1.1]
ADCY5 (102031760): adenylate cyclase 5 [K08045; EC 4.6.1.1]
ADCY6 (102033025): adenylate cyclase 6 [K08046; EC 4.6.1.1]
ADCY7 (102043194): adenylate cyclase 7 [K08047; EC 4.6.1.1]
ADCY8 (102037430): adenylate cyclase 8 [K08048; EC 4.6.1.1]
ADCY9 (102043312): adenylate cyclase 9 [K08049; EC 4.6.1.1]
PRKACB (102039982): protein kinase cAMP-activated catalytic subunit beta [K04345; EC 2.7.11.11]
HTR2C (102031437): 5-hydroxytryptamine receptor 2C [K04157]
HTR2B (102042340): 5-hydroxytryptamine receptor 2B [K04157]
HTR2A (102042399): 5-hydroxytryptamine receptor 2A [K04157]
GRM1 (102038278): glutamate metabotropic receptor 1 [K04603]
GRM5 (102035609): glutamate metabotropic receptor 5 [K04604]
GNA11 (102043661): G protein subunit alpha 11 [K04635]
102038435: guanine nucleotide-binding protein G(q) subunit alpha-like [K04634]
GNAQ (102041444): G protein subunit alpha q [K04634]
PLCB4 (102031336): phospholipase C beta 4 [K05858; EC 3.1.4.11]
PLCB1 (102037268): phospholipase C beta 1 [K05858; EC 3.1.4.11]
PLCB2 (102045029): phospholipase C beta 2 [K05858; EC 3.1.4.11]
ITPR1 (102045318): inositol 1,4,5-trisphosphate receptor type 1 [K04958]
ITPR2 (102036319): inositol 1,4,5-trisphosphate receptor type 2 [K04959]
ITPR3 (102036728): inositol 1,4,5-trisphosphate receptor type 3 [K04960]
PRKCA (102043485): protein kinase C alpha [K02677; EC 2.7.11.13]
PRKCB (102041922): protein kinase C beta [K19662; EC 2.7.11.13]
102040754: protein kinase C gamma type-like [K19663; EC 2.7.11.13]
GUCY1A1 (102043874): guanylate cyclase 1 soluble subunit alpha [K12318; EC 4.6.1.2]
GUCY1A2 (102044723): guanylate cyclase 1 soluble subunit alpha 2 [K12318; EC 4.6.1.2]
102038841: guanylate cyclase soluble subunit beta-2-like [K12319; EC 4.6.1.2]
GUCY1B1 (102043713): guanylate cyclase 1 soluble subunit beta [K12319; EC 4.6.1.2]
PRKG1 (102041315): protein kinase, cGMP-dependent, type I [K07376; EC 2.7.11.12]
PRKG2 (102042278): protein kinase, cGMP-dependent, type II [K19477; EC 2.7.11.12]

This pathway is Gap junction - Geospiza fortis (medium ground-finch).
KEGG pathway gfr04540
Class: Cellular Processes > Cellular community - eukaryotes

Gap junctions contain intercellular channels that allow direct communication between the cytosolic compartments of adjacent cells. Each gap junction channel is formed by docking of two 'hemichannels', each containing six connexins, contributed by each neighboring cell. These channels permit the direct transfer of small molecules including ions, amino acids, nucleotides, second messengers and other metabolites between adjacent cells. Gap junctional communication is essential for many physiological events, including embryonic development, electrical coupling, metabolic transport, apoptosis, and tissue homeostasis. Communication through Gap Junction is sensitive to a variety of stimuli, including changes in the level of intracellular Ca2+, pH, transjunctional applied voltage and phosphorylation/dephosphorylation processes. This figure represents the possible activation routes of different protein kinases involved in Cx43 and Cx36 phosphorylation.
